Sphingolipid metabolism in Kalmanozyma brasiliensis GHG001

Class: Lipid metabolism. Proteins placed by automatic annotation (unreviewed entries).

Other members. Genes: PSEUBRA_SCAF4g05147 (V5EV02)
